Organism: Adhaeribacter swui. Proteins placed by automatic annotation (unreviewed entries).

Sub-pathway: dUMP from dCTP (dUTP route)
Step 2 of 2: dUTP diphosphatase (EC 3.6.1.23). Genes: dut (HUW51_02775, A0A7G7G3G5)
  dUTP + H2O = dUMP + diphosphate + H(+) [RHEA:10248]

Pathway: dUMP biosynthesis (pyrimidine metabolism) in Adhaeribacter swui.
